Pathway: Lysine biosynthesis - Pseudomonas koreensis
KEGG pathway pkr00300
Organism: Pseudomonas koreensis (Prokaryotes > Bacteria > other Gammaproteobacteria > Pseudomonas)
Derived from the reference map by orthology, which does not show that the pathway is active here.
Class: Metabolism > Amino acid metabolism

Lysine biosynthesis, succinyl-DAP pathway, aspartate => lysine (module M00016, complete in this genome):
1. L-Aspartate => 4-Phospho-L-aspartate. ATP + L-Aspartate <=> ADP + 4-Phospho-L-aspartate (R00480, EC 2.7.2.4). Catalysed by aspartate kinase: AYO71_23395.
2. 4-Phospho-L-aspartate => L-Aspartate 4-semialdehyde. L-Aspartate 4-semialdehyde + Orthophosphate + NADP+ <=> 4-Phospho-L-aspartate + NADPH + H+ (R02291, EC 1.2.1.11). Catalysed by aspartate-semialdehyde dehydrogenase: AYO71_12425.
3. L-Aspartate 4-semialdehyde => (2S,4S)-4-Hydroxy-2,3,4,5-tetrahydrodipicolinate. L-Aspartate 4-semialdehyde + Pyruvate <=> (2S,4S)-4-Hydroxy-2,3,4,5-tetrahydrodipicolinate + H2O (R10147, EC 4.3.3.7). Catalysed by 4-hydroxy-tetrahydrodipicolinate synthase: AYO71_09515.
4. (2S,4S)-4-Hydroxy-2,3,4,5-tetrahydrodipicolinate => 2,3,4,5-Tetrahydrodipicolinate. 2,3,4,5-Tetrahydrodipicolinate + NAD+ + H2O <=> (2S,4S)-4-Hydroxy-2,3,4,5-tetrahydrodipicolinate + NADH + H+ (R04198, EC 1.17.1.8). Catalysed by 4-hydroxy-tetrahydrodipicolinate reductase: AYO71_06610. Alternatively: 2,3,4,5-Tetrahydrodipicolinate + NADP+ + H2O <=> (2S,4S)-4-Hydroxy-2,3,4,5-tetrahydrodipicolinate + NADPH + H+ (R04199, EC 1.17.1.8). Catalysed by 4-hydroxy-tetrahydrodipicolinate reductase: AYO71_06610.
5. 2,3,4,5-Tetrahydrodipicolinate => N-Succinyl-2-L-amino-6-oxoheptanedioate. Succinyl-CoA + 2,3,4,5-Tetrahydrodipicolinate + H2O <=> CoA + N-Succinyl-2-L-amino-6-oxoheptanedioate (R04365, EC 2.3.1.117). Catalysed by 2,3,4,5-tetrahydropyridine-2,6-dicarboxylate N-succinyltransferase: AYO71_08215.
6. N-Succinyl-2-L-amino-6-oxoheptanedioate <=> N-Succinyl-LL-2,6-diaminoheptanedioate. N-Succinyl-LL-2,6-diaminoheptanedioate + 2-Oxoglutarate <=> N-Succinyl-2-L-amino-6-oxoheptanedioate + L-Glutamate (R04475, EC 2.6.1.17). Catalysed by acetylornithine/N-succinyldiaminopimelate aminotransferase: AYO71_27715, AYO71_25085; N-succinyldiaminopimelate aminotransferase: AYO71_08230.
7. N-Succinyl-LL-2,6-diaminoheptanedioate => LL-2,6-Diaminoheptanedioate. N-Succinyl-LL-2,6-diaminoheptanedioate + H2O <=> Succinate + LL-2,6-Diaminoheptanedioate (R02734, EC 3.5.1.18). Catalysed by succinyl-diaminopimelate desuccinylase: AYO71_08190.
8. LL-2,6-Diaminoheptanedioate <=> meso-2,6-Diaminoheptanedioate (R02735, EC 5.1.1.7). Catalysed by diaminopimelate epimerase: AYO71_01120, AYO71_20825.
9. meso-2,6-Diaminoheptanedioate => L-Lysine. meso-2,6-Diaminoheptanedioate <=> L-Lysine + CO2 (R00451, EC 4.1.1.20). Catalysed by diaminopimelate decarboxylase: AYO71_01125.

Further reactions:
2-Oxoadipate <=> L-2-Aminoadipate. L-2-Aminoadipate + 2-Oxoglutarate <=> 2-Oxoadipate + L-Glutamate (R01939, EC 2.6.1.39). Catalysed by 2-aminoadipate transaminase: AYO71_11485.
meso-2,6-Diaminoheptanedioate => UDP-N-acetylmuramoyl-L-alanyl-gamma-D-glutamyl-meso-2,6-diaminopimelate. ATP + UDP-N-acetylmuramoyl-L-alanyl-D-glutamate + meso-2,6-Diaminoheptanedioate <=> ADP + Orthophosphate + UDP-N-acetylmuramoyl-L-alanyl-gamma-D-glutamyl-meso-2,6-diaminopimelate (R02788, EC 6.3.2.13). Catalysed by UDP-N-acetylmuramoyl-L-alanyl-D-glutamate--2,6-diaminopimelate ligase: AYO71_25275.
UDP-N-acetylmuramoyl-L-alanyl-gamma-D-glutamyl-meso-2,6-diaminopimelate => UDP-N-acetylmuramoyl-L-alanyl-D-glutamyl-6-carboxy-L-lysyl-D-alanyl-D-alanine. ATP + UDP-N-acetylmuramoyl-L-alanyl-gamma-D-glutamyl-meso-2,6-diaminopimelate + D-Alanyl-D-alanine <=> ADP + Orthophosphate + UDP-N-acetylmuramoyl-L-alanyl-D-glutamyl-6-carboxy-L-lysyl-D-alanyl-D-alanine (R04617, EC 6.3.2.10). Catalysed by UDP-N-acetylmuramoyl-tripeptide--D-alanyl-D-alanine ligase: AYO71_25270.
L-Homoserine <=> L-Aspartate 4-semialdehyde. L-Homoserine + NAD+ <=> L-Aspartate 4-semialdehyde + NADH + H+ (R01773, EC 1.1.1.3). Catalysed by homoserine dehydrogenase: AYO71_07875.
L-Homoserine <=> L-Aspartate 4-semialdehyde. L-Homoserine + NADP+ <=> L-Aspartate 4-semialdehyde + NADPH + H+ (R01775, EC 1.1.1.3). Catalysed by homoserine dehydrogenase: AYO71_07875.

Modules complete in this genome:
Lysine biosynthesis, succinyl-DAP pathway, aspartate => lysine (M00016)
